# Nucleotide excision repair - Streptomyces reticuli
KEGG pathway srw03420
Organism: Streptomyces reticuli (Prokaryotes > Bacteria > Actinomycetota > Streptomyces)
Derived from the reference map by orthology, which does not show that the pathway is active here.
Class: Genetic Information Processing > Replication and repair

[Genes]
* mfd (TUE45_04548): Transcription-repair-coupling factor [K03723; EC 5.6.2.4]
* uvrA_1 (TUE45_00185): UvrABC system protein A [K03701]
* uvrA_2 (TUE45_01312): UvrABC system protein A [K03701]
* uvrA_3 (TUE45_02454): UvrABC system protein A [K03701]
* uvrB_1 (TUE45_02467): UvrABC system protein B [K03702]
* uvrC (TUE45_02449): UvrABC system protein C [K03703]
* uvrD1 (TUE45_05316): ATP-dependent DNA helicase UvrD1 [K03657; EC 5.6.2.4]
* pcrA_2 (TUE45_05696): ATP-dependent DNA helicase PcrA [K03657; EC 5.6.2.4]
* uvrD2 (TUE45_05700): ATP-dependent DNA helicase UvrD2 [K03657; EC 5.6.2.4]
* polA_1 (TUE45_02515): DNA polymerase I [K02335; EC 2.7.7.7]
* ligA (TUE45_05991): DNA ligase [K01972; EC 6.5.1.2]
* TUE45_04199: hypothetical protein [K10843; EC 5.6.2.4]
